One subsystem of EMBL GEMs Burkholderia mallei ATCC 23344, a genome-scale metabolic model of Burkholderia mallei ATCC 23344: 31 reactions and 46 genes.
The model file names no subsystems; reactions are grouped by the subsystem or pathway that their identifiers have in BiGG, VMH, KEGG or MetaCyc, so a group may be only a fragment of its pathway.

1. Cytochrome oxidase bd (ubiquinol-8: 2 protons)
   2 H+ [cytosol] + 0.5 O2 [cytosol] + Ubiquinol-8 [cytosol] => H2O [cytosol] + Ubiquinone-8 [cytosol] + 2 H+ [extracellular space]
   Genes: YP_104656.1 and YP_104657.1

2. Cytochrome oxidase bd (ubiquinol-8: 2 protons) (periplasm)
   2 H+ [cytosol] + 0.5 O2 [cytosol] + Ubiquinol-8 [cytosol] => H2O [cytosol] + Ubiquinone-8 [cytosol] + 2 H+ [periplasm]
   Genes: (YP_104656.1 and YP_104657.1) or (YP_106386.1 and YP_106387.1)

3. Cytochrome oxidase bo3 (ubiquinol-8: 2.5 protons)
   2.5 H+ [cytosol] + 0.5 O2 [cytosol] + Ubiquinol-8 [cytosol] => H2O [cytosol] + Ubiquinone-8 [cytosol] + 2.5 H+ [extracellular space]
   Genes: YP_105021.1 and YP_105022.1 and YP_105023.1 and YP_105024.1

4. Cytochrome oxidase bo3 (ubiquinol-8: 4 protons) (periplasm)
   4 H+ [cytosol] + 0.5 O2 [cytosol] + Ubiquinol-8 [cytosol] => H2O [cytosol] + Ubiquinone-8 [cytosol] + 4 H+ [periplasm]
   Genes: (YP_102390.1 and YP_105021.1 and YP_105022.1 and YP_105023.1) or (YP_105021.1 and YP_105022.1 and YP_105023.1 and YP_105024.1)

5. Formate dehydrogenase (quinone-8: 2 protons), EC 1.2.2.1
   Formate [cytosol] + 3 H+ [cytosol] + Ubiquinone-8 [cytosol] => CO2 [cytosol] + Ubiquinol-8 [cytosol] + 2 H+ [extracellular space]
   Genes: YP_103247.1

6. Glycerol-3-phosphate dehydrogenase (ubiquinone-8)
   Glycerol 3-phosphate + Ubiquinone-8 => Dihydroxyacetone phosphate + Ubiquinol-8  (cytosol)
   Genes: YP_102073.1

7. Glucose dehydrogenase (ubiquinone-8 as acceptor) (periplasm)
   Ubiquinone-8 [cytosol] + D-Glucose [periplasm] + H2O [periplasm] => Ubiquinol-8 [cytosol] + D-Gluconate [periplasm] + H+ [periplasm]

8. L-Lactate dehydrogenase (ubiquinone), EC 1.1.2.3
   L-Lactate + Ubiquinone-8 => Pyruvate + Ubiquinol-8  (cytosol)
   Genes: YP_105096.1 or YP_105174.1 or (YP_106035.1 and YP_106036.1 and YP_106037.1)

9. Pyruvate oxidase
   H2O + Pyruvate + Ubiquinone-8 => Acetate + CO2 + Ubiquinol-8  (cytosol)
   Genes: YP_106222.1

10. NADH dehydrogenase (ubiquinone-8 )
   H+ + Nicotinamide adenine dinucleotide - reduced + Ubiquinone-8 => Nicotinamide adenine dinucleotide + Ubiquinol-8  (cytosol)
   Genes: YP_105128.1

11. NADPH Quinone Reductase (Ubiquinone-8)
   H+ + Nicotinamide adenine dinucleotide phosphate - reduced + Ubiquinone-8 => Nicotinamide adenine dinucleotide phosphate + Ubiquinol-8  (cytosol)
   Genes: YP_103476.1 or YP_106432.1 or YP_106448.1

12. NAD transhydrogenase, EC 1.6.1.3
   Nicotinamide adenine dinucleotide + Nicotinamide adenine dinucleotide phosphate - reduced => Nicotinamide adenine dinucleotide - reduced + Nicotinamide adenine dinucleotide phosphate  (cytosol)
   Genes: YP_103924.1 and YP_103926.1

13. Nitrate reductase (Ubiquinol-8)
   2 H+ [cytosol] + Nitrate [cytosol] + Ubiquinol-8 [cytosol] => H2O [cytosol] + Nitrite [cytosol] + Ubiquinone-8 [cytosol] + 2 H+ [extracellular space]
   Genes: YP_103350.1 and YP_103351.1 and YP_103352.1 and YP_103353.1

14. Nitrite Reductase (NADH), EC 1.7.1.4
   5 H+ + 3 Nicotinamide adenine dinucleotide - reduced + Nitrite => 2 H2O + 3 Nicotinamide adenine dinucleotide + Ammonium  (cytosol)
   Genes: YP_105748.1 and YP_105749.1

15. Nitrate reductase (Ubiquinol-8) (periplasm)
   2 H+ [cytosol] + Nitrate [cytosol] + Ubiquinol-8 [cytosol] => H2O [cytosol] + Nitrite [cytosol] + Ubiquinone-8 [cytosol] + 2 H+ [periplasm]
   Genes: YP_103350.1 and YP_103351.1 and YP_103352.1 and YP_103353.1

16. QRr
   H+ + Nicotinamide adenine dinucleotide phosphate - reduced + Ubiquinone => Nicotinamide adenine dinucleotide phosphate + Ubiquinol  (cytosol)
   Genes: YP_103437.1

17. Succinate dehyrdogenase
   Flavin adenine dinucleotide reduced + Ubiquinone-8 => Flavin adenine dinucleotide oxidized + Ubiquinol-8  (cytosol)
   Genes: YP_106305.1 and YP_106306.1 and YP_106307.1 and YP_106308.1

18. Succinate dehydrogenase (irreversible)
   Ubiquinone-8 + Succinate => Fumarate + Ubiquinol-8  (cytosol)
   Genes: YP_106305.1 and YP_106306.1 and YP_106307.1 and YP_106308.1

19. NAD(P) transhydrogenase, EC 1.6.1.1
   Nicotinamide adenine dinucleotide - reduced [cytosol] + Nicotinamide adenine dinucleotide phosphate [cytosol] + 2 H+ [extracellular space] => 2 H+ [cytosol] + Nicotinamide adenine dinucleotide [cytosol] + Nicotinamide adenine dinucleotide phosphate - reduced [cytosol]
   Genes: YP_103924.1 and YP_103926.1

20. NAD(P) transhydrogenase (periplasm), EC 1.6.1.1
   Nicotinamide adenine dinucleotide - reduced [cytosol] + Nicotinamide adenine dinucleotide phosphate [cytosol] + 2 H+ [periplasm] => 2 H+ [cytosol] + Nicotinamide adenine dinucleotide [cytosol] + Nicotinamide adenine dinucleotide phosphate - reduced [cytosol]
   Genes: YP_103924.1 and YP_103926.1

21. Thioredoxin reductase (NADPH), EC 1.8.1.9
   H+ + Nicotinamide adenine dinucleotide phosphate - reduced + Oxidized thioredoxin => Nicotinamide adenine dinucleotide phosphate + Reduced thioredoxin  (cytosol)
   Genes: YP_103694.1 or YP_338475.1 or YP_338521.1 or (YP_103023.1 and YP_103694.1)

22. CYO1b
   0.5 O2 + 2 Ferrocytochrome c C42H53FeN8O6S2 => H2O + 2 Ferricytochrome c  (cytosol)
   Genes: YP_104670.1 and YP_104672.1 and YP_104673.1 and YP_104674.1

23. CYO1 KT
   2 H+ [cytosol] + Ubiquinol-8 [cytosol] + 2 Ferricytochrome c [cytosol] => Ubiquinone-8 [cytosol] + 2 H+ [periplasm] + 2 Ferrocytochrome c C42H53FeN8O6S2 [cytosol]
   Genes: YP_104217.1 and YP_104218.1 and YP_104219.1

24. Cytochrome oxidase bd (menaquinol-8: 2 protons) (periplasm)
   2 H+ [cytosol] + Menaquinol 8 [cytosol] + 0.5 O2 [cytosol] => H2O [cytosol] + Menaquinone 8 [cytosol] + 2 H+ [periplasm]
   Genes: YP_104656.1 and YP_104657.1

25. L-Lactate dehydrogenase (menaquinone), EC 1.1.2.3
   L-Lactate + Menaquinone 8 => Menaquinol 8 + Pyruvate  (cytosol)
   Genes: YP_105096.1 or YP_105174.1 or (YP_106035.1 and YP_106036.1 and YP_106037.1)

26. Nitrate reductase (Menaquinol-8)
   2 H+ [cytosol] + Menaquinol 8 [cytosol] + Nitrate [cytosol] => H2O [cytosol] + Menaquinone 8 [cytosol] + Nitrite [cytosol] + 2 H+ [extracellular space]
   Genes: YP_103350.1 and YP_103351.1 and YP_103352.1 and YP_103353.1

27. NADH dehydrogenase (menaquinone-8 & 0 protons)
   H+ + Menaquinone 8 + Nicotinamide adenine dinucleotide - reduced => Menaquinol 8 + Nicotinamide adenine dinucleotide  (cytosol)
   Genes: YP_102668.1

28. Nitrate reductase (Menaquinol-8) (periplasm)
   2 H+ [cytosol] + Menaquinol 8 [cytosol] + Nitrate [cytosol] => H2O [cytosol] + Menaquinone 8 [cytosol] + Nitrite [cytosol] + 2 H+ [periplasm]
   Genes: YP_103350.1 and YP_103351.1 and YP_103352.1 and YP_103353.1

29. NADPH Quinone Reductase (Menaquinone-8)
   H+ + Menaquinone 8 + Nicotinamide adenine dinucleotide phosphate - reduced => Menaquinol 8 + Nicotinamide adenine dinucleotide phosphate  (cytosol)
   Genes: YP_102668.1 or YP_106432.1

30. NADPH Quinone Reductase (2-Demethylmenaquinone-8)
   2-Demethylmenaquinone 8 + H+ + Nicotinamide adenine dinucleotide phosphate - reduced => 2-Demethylmenaquinol 8 + Nicotinamide adenine dinucleotide phosphate  (cytosol)
   Genes: YP_106432.1

31. Trimethylamine N-oxide reductase (demethylmenaquinol 8)
   2-Demethylmenaquinol 8 [cytosol] + H+ [extracellular space] + Trimethylamine N-oxide [extracellular space] => 2-Demethylmenaquinone 8 [cytosol] + H2O [extracellular space] + Trimethylamine [extracellular space]

Genes: YP_104670.1, YP_104672.1, YP_104673.1, YP_104674.1, YP_104217.1, YP_104218.1, YP_104219.1, YP_104656.1, YP_104657.1, YP_106386.1, YP_106387.1, YP_105021.1, YP_105022.1, YP_105023.1, YP_105024.1, YP_102390.1, YP_103247.1, YP_102073.1, YP_105096.1, YP_105174.1, YP_106035.1, YP_106036.1, YP_106037.1, YP_102668.1, YP_105128.1, YP_103476.1, YP_106432.1, YP_106448.1, YP_103924.1, YP_103926.1, YP_103350.1, YP_103351.1, YP_103352.1, YP_103353.1, YP_105748.1, YP_105749.1, YP_106222.1, YP_103437.1, YP_106305.1, YP_106306.1, YP_106307.1, YP_106308.1, YP_103694.1, YP_338475.1, YP_338521.1, YP_103023.1

Subsystem: Oxidative Phosphorylation